Organism: Oryzomonas rubra. Proteins placed by automatic annotation (unreviewed entries).

Sub-pathway: isocitrate from oxaloacetate
Step 2 of 2: aconitate hydratase (EC 4.2.1.3). Genes: acnA (ET418_16390, A0A5A9X5N5)
  citrate = D-threo-isocitrate [RHEA:10336]
Step 2 of 2: aconitate hydratase (EC 4.2.1.3); 2-methylisocitrate dehydratase (EC 4.2.1.99). Genes: ET418_01020 (A0A5A9XU11)
  citrate = D-threo-isocitrate [RHEA:10336]
  (2S,3R)-3-hydroxybutane-1,2,3-tricarboxylate = 2-methyl-cis-aconitate + H2O [RHEA:17941]

Sub-pathway: succinate from succinyl-CoA (ligase route)
Step 1 of 1: succinate--CoA ligase (ADP-forming) (EC 6.2.1.5); succinate--CoA ligase (GDP-forming) (EC 6.2.1.4). Genes: sucC (ET418_04025, A0A5A9XMH6), sucD (ET418_04030, A0A5A9XNK9)
  succinate + ATP + CoA = succinyl-CoA + ADP + phosphate [RHEA:17661]
  GTP + succinate + CoA = succinyl-CoA + GDP + phosphate [RHEA:22120]

Not placed at a step:
Other members. Genes: ET418_05235 (A0A5A9XJ60)

Pathway: tricarboxylic acid cycle (carbohydrate metabolism) in Oryzomonas rubra.
